Organism: Amborella trichopoda
Source: MapMan bin assignment (PLAZA 5.0)

SYP1-group component (8):
ATR0057G107 ATR0332G042 ATR0568G018 ATR0661G536 ATR0697G086 ATR0697G208 ATR0796G247 ATR0824G220

SYP2-group component (2):
ATR0582G125, ATR0752G203

SYP3-group component (2):
ATR0618G234, ATR0121G009

SYP4-group component (1):
ATR0706G243

SYP8-group component (1):
ATR0736G027

MapMan bin: Vesicle trafficking > post-Golgi trafficking > target membrane fusion > membrane fusion complexes > Qa-type SNARE components
Identifier: 22.3.5.1.1
Parent bin: Vesicle trafficking > post-Golgi trafficking > target membrane fusion > membrane fusion complexes
Child terms with annotated genes: Vesicle trafficking > post-Golgi trafficking > target membrane fusion > membrane fusion complexes > Qa-type SNARE components > SYP1-group component (8); Vesicle trafficking > post-Golgi trafficking > target membrane fusion > membrane fusion complexes > Qa-type SNARE components > SYP2-group component (2); Vesicle trafficking > post-Golgi trafficking > target membrane fusion > membrane fusion complexes > Qa-type SNARE components > SYP3-group component (2); Vesicle trafficking > post-Golgi trafficking > target membrane fusion > membrane fusion complexes > Qa-type SNARE components > SYP4-group component (1); Vesicle trafficking > post-Golgi trafficking > target membrane fusion > membrane fusion complexes > Qa-type SNARE components > SYP8-group component (1)
